Sec pathway in Anaerotignum propionicum DSM 1682 X2

Genome GCF_001561955.1 (Clostridia); 7 of 9 orthologous groups present.

- SecA, Preprotein translocase subunit SecA (COG0653): CPRO_RS01145 (WP_066046888.1, 857 aa)
- SecE, Preprotein translocase subunit SecE (COG0690): CPRO_RS12700 (WP_082754363.1, 85 aa)
- SecG, Protein translocase subunit SecG (COG1314): CPRO_RS02370 (WP_066047480.1, 80 aa)
- SecY, Preprotein translocase subunit SecY (COG0201): CPRO_RS02735 (WP_066047626.1, 421 aa)
- Srp, Signal recognition particle GTPase Srp/Ffh (COG0541): CPRO_RS09940 (WP_066051152.1, 446 aa)
- FtsY, Signal recognition particle GTPase FtsY (COG0552): CPRO_RS15830 (WP_072743645.1, 499 aa)
- YidC, Membrane protein insertase Oxa1/YidC/SpoIIIJ (COG0706): CPRO_RS14740 (WP_066053536.1, 353 aa)
Not found in this genome: SecB (COG1952), Oxa1 (COG1422)
